Organism: Melghirimyces profundicolus. Proteins placed by automatic annotation (unreviewed entries).

Member: glycerol-3-phosphate dehydrogenase [NAD(P)(+)] (EC 1.1.1.94); glycerol-3-phosphate dehydrogenase (NAD(+)) (EC 1.1.1.8). Genes: gpsA (C8P63_11035, A0A2T6BUX2)
  sn-glycerol 3-phosphate + NAD(+) = dihydroxyacetone phosphate + NADH + H(+) [RHEA:11092]
  sn-glycerol 3-phosphate + NADP(+) = dihydroxyacetone phosphate + NADPH + H(+) [RHEA:11096]

Pathway: glycerophospholipid metabolism (membrane lipid metabolism) in Melghirimyces profundicolus.
